Organism: Mus musculus (translated from human by orthology)
Modification: phosphorylation

Substrates and sites (the sources may list a subunit or partner of the modifying enzyme):
- Araf: Ser297 [SIGNOR; PMID 15710605]; Ser297 [SIGNOR; PMID 15710605]
- Arhgdia: Ser101 [KEA, NCI-PID, PhosphoSite, REACH, SIGNOR, Sparser, phosphoELM; PMID 15225553, 29307615]; Ser101 [SIGNOR; PMID 15225553]; Ser174 [KEA, NCI-PID, PhosphoNetworks, PhosphoSite, REACH, SIGNOR, Sparser, phosphoELM; PMID 15225553, 29121646, 29307615]; Ser174 [SIGNOR; PMID 15225553]
- Arhgef2: Ser885 [HPRD, KEA, PhosphoSite, REACH, RLIMS-P, SIGNOR, Sparser, dbPTM, phosphoELM; PMID 14970201, 18669648, 19667072, 28096473, 28301299, 29036929, 33508039, 17488622, 19690332]; Ser885 [SIGNOR; PMID 19667072]
- Arpc1b: Thr21 [SIGNOR; PMID 14749719]; Thr21 [HPRD, KEA, PhosphoSite, RLIMS-P, SIGNOR, Sparser; PMID 14749719, 20603326, 25472536, 28007610]
- Atf2: Ser44 [SIGNOR; PMID 28918037]; Ser44 [REACH, SIGNOR, Sparser; PMID 28918037, 32863957]; Ser63 [REACH, SIGNOR, Sparser; PMID 28918037, 32863957]
- Atg5: Thr101 [PhosphoSite, REACH, SIGNOR, Sparser; PMID 32186433, 33796531, 36528756]
- Aurka: Thr279 [SIGNOR; PMID 24867643]; Thr279 [HPRD, PhosphoSite, SIGNOR, Sparser, phosphoELM; PMID 21589936, 24867643]
- Bad: Ser111 [HPRD, PhosphoSite, REACH, RLIMS-P, SIGNOR, Sparser; PMID 22096607, 24529727, 25225063, 33796531]; Ser111 [SIGNOR; PMID 22096607]; Ser112 [HPRD, PhosphoSite, REACH, RLIMS-P, SIGNOR, Sparser, phosphoELM; PMID 10611223, 18639460, 18823547, 19465939, 22096607, 23650610, 27121078, 32973135]; Ser112 [SIGNOR; PMID 10611223]; Ser136 [HPRD, PhosphoSite, REACH, RLIMS-P, SIGNOR, Sparser, phosphoELM; PMID 10611223, 16009721, 18639460, 19465939, 22096607, 27121078]; Ser136 [SIGNOR; PMID 10611223]; Ser155 [HPRD, KEA, PhosphoSite, phosphoELM; PMID 10837486, 10949026, 18669648, 18707149, 20166139, 16413544]; Ser170 [HPRD, KEA, PhosphoSite, Sparser; PMID 16413544, 20166139, 34534465]
- Braf: Ser431 [HPRD, KEA, PhosphoNetworks, PhosphoSite, REACH, phosphoELM; PMID 10205168, 15710605, 17192257, 25733387]; Ser483 [HPRD, KEA, PhosphoNetworks, PhosphoSite, REACH, phosphoELM; PMID 10205168, 15710605, 17192257, 25733387]
- Crk: Ser41 [PhosphoSite, RLIMS-P, Sparser; PMID 22848689, 24529727, 25956913, 33801580]
- Ctbp1: Ser158 [SIGNOR; PMID 12872159]; Ser158 [PhosphoSite, REACH, RLIMS-P, SIGNOR, Sparser; PMID 12872159, 16999872, 20361981, 28007610, 29597073, 32075774]
- Ctnnb1: Ser552 [PhosphoSite, REACH; PMID 26700621]; Ser675 [SIGNOR; PMID 21822311]; Ser675 [PhosphoSite, REACH, SIGNOR, Sparser; PMID 21822311, 23162742, 23543898, 25225063, 25472536, 25639486, 26547035, 27713506, 27910850, 28007610, 28423670, 31557964, 33171657, 33582796, 33796531, 33914026]
- Cttn: Ser113 [PhosphoSite, REACH, RLIMS-P, Reactome, Sparser; PMID 24859002, 27135389, 29172953]; Ser405 [SIGNOR; PMID 20444238, 21079800]; Ser405 [HPRD, PhosphoSite, REACH, SIGNOR, Sparser, phosphoELM; PMID 20444238, 21079800, 26490115, 29152154]; Ser418 [SIGNOR; PMID 20444238, 21079800]; Ser418 [HPRD, PhosphoSite, REACH, RLIMS-P, SIGNOR, Sparser, phosphoELM; PMID 20444238, 21079800, 26490115, 29152154]
- Dynll1: Ser88 [PhosphoSite]; Ser88 [HPRD, KEA, PhosphoSite, REACH, RLIMS-P, SIGNOR, Sparser; PMID 15504720, 15193260, 15642175, 18084006, 18650427, 19557173, 20507214, 24529727]
- Elf3: Ser207 [PhosphoSite, REACH, RLIMS-P, SIGNOR, Sparser; PMID 17491012, 24066765]; Ser227 [SIGNOR; PMID 17491012]
- Esr1: Ser309 [SIGNOR; PMID 12374744]
- Flna: Ser2152 [HPRD, KEA, PhosphoSite, REACH, SIGNOR, Sparser, phosphoELM; PMID 12198493, 15024089, 18088087, 18201775, 18598695, 23246867, 24278701, 25472536, 26009991, 30568657]; Ser2152 [PhosphoSite, SIGNOR; PMID 12198493]; Ser2370 [PhosphoSite]
- Foxo1: Ser253 [HPRD, KEA, PhosphoSite, phosphoELM; PMID 10358014, 12560069, 11410590]
- Fxr1: Ser420 [HPRD, PhosphoSite, REACH, RLIMS-P, SIGNOR, Sparser; PMID 20417602]; Ser449 [HPRD, PhosphoSite, REACH, RLIMS-P, SIGNOR, Sparser; PMID 20417602]
- Gdi2: Thr248 [PhosphoSite]; Ser382 [PhosphoSite]
- Git1: Ser517 [PhosphoSite, phosphoELM]; Ser709 [PhosphoSite]
- Gnaz: Ser16 [HPRD, KEA, PhosphoNetworks, PhosphoSite, SIGNOR, phosphoELM; PMID 10531372, 7559455, 8429024, 9166747]; Ser16 [SIGNOR; PMID 9166747]
- H3c1; H3c8; H3c10; H3c11: Ser11 [SIGNOR; PMID 12151336]; Ser11 [PhosphoSite, SIGNOR; PMID 12151336]
- H3c2; H3c3; H3c4; H3c6; H3c7; H3c13; H3c14; H3c15: Ser11 [PhosphoSite, SIGNOR; PMID 12151336]
- Ilk: Thr173 [SIGNOR; PMID 17420447]; Thr173 [KEA, PhosphoSite, REACH, RLIMS-P, SIGNOR, Sparser; PMID 17420447, 22521536, 25738875, 27642646]; Ser246 [SIGNOR; PMID 17420447]; Ser246 [KEA, PhosphoSite, REACH, SIGNOR, Sparser; PMID 17420447, 22521536, 25738875, 27642646]
- Itgb3bp: Ser28 [SIGNOR; PMID 18521086]; Ser28 [PhosphoSite, RLIMS-P, SIGNOR, Sparser; PMID 18521086]; Ser67 [PhosphoSite]
- Kif2c: Ser108 [SIGNOR; PMID 23055517]; Ser108 [HPRD, PhosphoSite, REACH, SIGNOR, Sparser; PMID 23055517, 28007610]; Ser188 [SIGNOR; PMID 23055517]
- Limk1: Thr508 [HPRD, KEA, NCI-PID, PhosphoNetworks, PhosphoSite, REACH, Reactome, SIGNOR, Sparser, dbPTM, phosphoELM; PMID 10559936, 10652353, 11340065, 15660133, 11784854, 17981134, 19228372, 22458949, 25721396, 32331276]; Thr508 [SIGNOR; PMID 10559936]
- Map2k1: Ser298 [HPRD, KEA, NCI-PID, PhosphoSite, REACH, RLIMS-P, SIGNOR, Sparser, phosphoELM; PMID 9351825, 12876277, 16129686, 7873542, 11316611, 11435472, 18593598, 18668521, 18940914, 19595712, 21248166, 21371233, 22105362, 22981863, 23162738, 23701950, 24529727, 25794709, 27542844, 28225038, 29551131, 14993270]; Ser298 [SIGNOR; PMID 12876277]; Ser299 [KEA; PMID 12876277, 7873542]
- Map3k1: Ser71 [SIGNOR; PMID 12228228]; Ser71 [KEA, PhosphoSite, RLIMS-P, SIGNOR, Sparser; PMID 12228228, 24699410]
- Mapk4: Ser186 [Reactome, dbPTM; PMID 18669648, 21177870]
- Mapk6: Ser189 [Reactome, dbPTM; PMID 18669648, 19369195, 21177870]
- Morc2a: Ser737 [PhosphoSite, REACH, RLIMS-P, SIGNOR, Sparser; PMID 23260667, 25888627, 26476214, 29597073, 32863957]
- Myl9: Ser20 [HPRD, PhosphoSite, Reactome, phosphoELM]
- Mylk: Ser18 [HPRD, KEA; PMID 10092231]
- Net1: Ser152 [REACH, RLIMS-P, SIGNOR, Sparser; PMID 15684429, 18509476]
- Nf2: Ser518 [HPRD, KEA, PhosphoSite, REACH, RLIMS-P, SIGNOR, Sparser, dbPTM, phosphoELM; PMID 11719502, 18669648, 19651622, 19691289, 20068231, 11782491, 14981079, 15378014, 17081983, 18071304, 18835652, 19036346, 19165420, 20302846, 22105362, 22567403, 23162742, 25893302, 26555075, 27285107, 27345717, 28090172, 31652973]; Ser518 [SIGNOR; PMID 18071304]
- Nlrp3: Ser194 [PhosphoSite]; Ser198 [PhosphoSite]
- Pa2g4: Thr261 [SIGNOR; PMID 18283314]; Thr261 [PhosphoSite, REACH, RLIMS-P, SIGNOR, Sparser; PMID 18283314, 19557173, 20159994, 23361053]
- [this protein]: Ser21 [PhosphoSite]; Ser21 [HPRD, KEA, PhosphoSite, RLIMS-P; PMID 10805734, 9032240, 14585966, 19707468]; Ser57 [SIGNOR; PMID 9032240]; Ser144 [HPRD, KEA, PhosphoSite, Reactome; PMID 11278486, 19664994, 20068231, 9032240, 14500679]; Ser199 [SIGNOR; PMID 9032240]; Ser199 [HPRD, KEA, PhosphoSite, SIGNOR; PMID 9032240]; Ser204 [HPRD, KEA, PhosphoSite; PMID 19664994, 9032240]; Thr423 [HPRD, KEA, PhosphoSite, REACH, RLIMS-P, Reactome, phosphoELM; PMID 10995762, 11134074, 15059930, 19707468, 20154261, 22082674, 22491145, 23613712, 23894351, 23936510, 25335797, 27126178]
- Pcbp1: Thr60 [PhosphoSite, REACH; PMID 28007610]; Thr127 [PhosphoSite, REACH; PMID 28007610]
- Pgam1: Ser23 [KEA, PhosphoNetworks, PhosphoSite, SIGNOR, phosphoELM; PMID 12189148]; Ser23 [SIGNOR; PMID 12189148]; Ser118 [HPRD, KEA, PhosphoNetworks, PhosphoSite, SIGNOR, phosphoELM; PMID 12189148]; Ser118 [SIGNOR; PMID 12189148]
- Pgm1: Thr467 [SIGNOR; PMID 15378030]
- Plk1: Ser49 [SIGNOR; PMID 18427546]; Ser49 [KEA, NCI-PID, PhosphoSite, REACH, SIGNOR; PMID 18427546, 26779436]
- Ppp1r12a: Thr694 [KEA, Reactome; PMID 15826939]; Thr698 [KEA, Reactome; PMID 15826939]
- Ppp1r14a: Thr38 [KEA; PMID 12359219, 12563012]
- Prex2: Ser1109 [PhosphoSite, SIGNOR; PMID 26438819]
- Pxn: Ser258 [PhosphoSite]; Ser272 [SIGNOR; PMID 16717130]; Ser272 [PhosphoSite, REACH, SIGNOR, Sparser; PMID 16717130, 26598620]
- Raf1: Ser338 [HPRD, KEA, NCI-PID, PhosphoNetworks, PhosphoSite, REACH, RLIMS-P, Reactome, SIGNOR, Sparser, dbPTM, phosphoELM; PMID 10205168, 11733498, 12551923, 9234708, 9823899, 10801448, 11376654, 12719581, 15664191, 11897507, 12952546, 12952943, 16129686, 18465753, 18639460, 18775988, 19165420, 19421139, 22096607, 22105362, 23162742, 23506953, 23576562, 24505617, 24529727, 24924700, 25472536, 25725287, 25733387, 25843685, 26257058, 26333361, 28007610, 30197477, 32456244, 32863957, 33093441, 33796531, 15849194, 21917714]; Ser338 [SIGNOR; PMID 18775988]; Ser339 [HPRD, KEA, PhosphoSite, REACH, SIGNOR, Sparser, dbPTM, phosphoELM; PMID 15664191, 15849194, 9234708, 18639460, 18775988, 24529727, 24924700, 32863957, 33796531]; Ser339 [SIGNOR; PMID 18775988]
- Rpa1: Thr180 [REACH, SIGNOR, Sparser; PMID 33704464]
- Runx3: Thr207 [PhosphoSite, REACH, Sparser; PMID 28628382, 34253860]
- Snai1: Ser246 [KEA, PhosphoSite, REACH, RLIMS-P, SIGNOR, Sparser, phosphoELM; PMID 15833848, 19379710, 19860811, 19923321, 21535025, 22595609, 24168186, 24556840, 25084828, 25122124, 25472536, 26004407, 29597073, 31275381]; Ser246 [SIGNOR; PMID 15833848]
- Snai2: Ser252 [PhosphoSite]
- Sort1: Ser791 [SIGNOR; PMID 31767632]
- Spen: Ser3466 [PhosphoSite, REACH, RLIMS-P, SIGNOR, Sparser, phosphoELM; PMID 15824732, 32863957]
- Stat5a: Ser779 [PhosphoSite]
- Stmn1: Ser16 [HPRD, KEA, PhosphoNetworks, PhosphoSite, REACH, RLIMS-P, SIGNOR, Sparser, phosphoELM; PMID 10913145, 16964243, 17081983, 7925472, 8002936, 8245003, 8376365, 94064639, 14645234, 19162178, 19165420, 20621182, 29209279]; Ser16 [SIGNOR; PMID 14645234]; Ser38 [HPRD, PhosphoSite, REACH, SIGNOR, Sparser, phosphoELM; PMID 10913145, 19162178, 19925864, 20621182]; Ser38 [SIGNOR; PMID 10913145, 19162178]
- Syn1: Ser605 [SIGNOR; PMID 12237306]; Ser605 [HPRD, KEA, PhosphoSite, SIGNOR, phosphoELM; PMID 12237306, 15822905, 3118371]
- Tbcb: Ser65 [PhosphoSite, SIGNOR, dbPTM, phosphoELM; PMID 15831477]; Ser65 [SIGNOR; PMID 15831477]; Ser128 [PhosphoSite, SIGNOR, dbPTM, phosphoELM; PMID 15831477]; Ser128 [SIGNOR; PMID 15831477]
- Vim: Ser51 [KEA; PMID 11895474, 12761892, 15713670]; Ser56 [SIGNOR; PMID 15766329]; Ser56 [HPRD, KEA, PhosphoSite, REACH, SIGNOR, Sparser, phosphoELM; PMID 12761892, 15345747, 15713670, 15766329, 16565220, 16964243, 17081983, 7983050, 26956613, 27457922, 28096473, 28390425, 32328567]; Ser73 [KEA, PhosphoNetworks; PMID 11420699, 11895474, 12458200, 14722118, 17081983]

Enzyme: Pak1